EMBL GEMs Ruegeria mobilis F1926: Riboflavin metabolism
Organism: Ruegeria mobilis F1926
3 reactions and 3 genes.
The model file names no subsystems; reactions are grouped by the subsystem or pathway that their identifiers have in BiGG, VMH, KEGG or MetaCyc, so a group may be only a fragment of its pathway.

reaction | equation | compartment | EC | gene rule | PMID
ACP1_FMN: ACP1 FMN | FMN + H2O => Phosphate + Riboflavin | cytosol | 3.1.3.2 | surE | -
GTPCII: GTP cyclohydrolase II | GTP + 3 H2O => Formate + 2 H+ + Diphosphate + 2 5 Diamino 6 hydroxy 4 5 phosphoribosylamino pyrimidine | cytosol | - | ribA | -
DHPPDA: Diaminohydroxyphosphoribosylaminopyrimidine deaminase | H+ + H2O + 2 5 Diamino 6 hydroxy 4 5 phosphoribosylamino pyrimidine => 5-Amino-6-(5'-phosphoribosylamino)uracil + Ammonium | cytosol | - | WP_080929601.1 | -

Genes: surE, WP_080929601.1, ribA